Organism: Methanolobus halotolerans. Proteins placed by automatic annotation (unreviewed entries).

Sub-pathway: UDP from UMP (UMPK route)
Step 1 of 1: UMP kinase (EC 2.7.4.22). Genes: pyrH (CUN85_03150, A0A4E0Q8F7)
  UMP + ATP = UDP + ADP [RHEA:24400]

Sub-pathway: CTP from UDP
Step 2 of 2: CTP synthase (glutamine hydrolyzing) (EC 6.3.4.2). Genes: pyrG (CUN85_04480, A0A4E0PYV0)
  UTP + L-glutamine + ATP + H2O = CTP + L-glutamate + ADP + phosphate + 2 H(+) [RHEA:26426]
  L-glutamine + H2O = L-glutamate + NH4(+) [RHEA:15889]
  UTP + NH4(+) + ATP = CTP + ADP + phosphate + 2 H(+) [RHEA:16597]

Pathway: CTP biosynthesis via de novo pathway (pyrimidine metabolism) in Methanolobus halotolerans.
